Vitamin B6 metabolism - Microbulbifer pacificus
KEGG pathway mpaf00750
Organism: Microbulbifer pacificus (Prokaryotes > Bacteria > other Gammaproteobacteria > Microbulbifer)
The steps and any description are KEGG's general ones. This genome's genes are matched to them by orthology.
Class: Metabolism > Metabolism of cofactors and vitamins

## Pyridoxal phosphate biosynthesis, erythrose-4P => pyridoxal-P (module M00124, complete in this genome)
(1) D-Erythrose 4-phosphate <=> 4-Phospho-D-erythronate. D-Erythrose 4-phosphate + NAD+ + H2O <=> 4-Phospho-D-erythronate + NADH + H+ (R01825, EC 1.2.1.72). Catalysed by D-erythrose 4-phosphate dehydrogenase: gap (R5R33_11395).
(2) 4-Phospho-D-erythronate <=> 2-Oxo-3-hydroxy-4-phosphobutanoate. 4-Phospho-D-erythronate + NAD+ <=> 2-Oxo-3-hydroxy-4-phosphobutanoate + NADH + H+ (R04210, EC 1.1.1.290). Catalysed by erythronate-4-phosphate dehydrogenase: R5R33_02880.
(3) 2-Oxo-3-hydroxy-4-phosphobutanoate <=> O-Phospho-4-hydroxy-L-threonine. O-Phospho-4-hydroxy-L-threonine + 2-Oxoglutarate <=> 2-Oxo-3-hydroxy-4-phosphobutanoate + L-Glutamate (R05085, EC 2.6.1.52). Catalysed by phosphoserine aminotransferase: serC (R5R33_02320).
(4) O-Phospho-4-hydroxy-L-threonine => 2-Amino-3-oxo-4-phosphonooxybutyrate. O-Phospho-4-hydroxy-L-threonine + NAD+ <=> 2-Amino-3-oxo-4-phosphonooxybutyrate + NADH + H+ (R05681, EC 1.1.1.262). Catalysed by 4-hydroxythreonine-4-phosphate dehydrogenase: pdxA (R5R33_07510).
(5) 2-Amino-3-oxo-4-phosphonooxybutyrate => 3-Amino-2-oxopropyl phosphate. 2-Amino-3-oxo-4-phosphonooxybutyrate <=> 3-Amino-2-oxopropyl phosphate + CO2 (R07406, EC 1.1.1.262). Catalysed by 4-hydroxythreonine-4-phosphate dehydrogenase: pdxA.
(6) 3-Amino-2-oxopropyl phosphate => Pyridoxine phosphate. 3-Amino-2-oxopropyl phosphate + 1-Deoxy-D-xylulose 5-phosphate <=> Pyridoxine phosphate + Orthophosphate + 2 H2O (R05838, EC 2.6.99.2). Catalysed by pyridoxine 5-phosphate synthase: R5R33_03670.
(7) Pyridoxine phosphate => Pyridoxal phosphate. Pyridoxine phosphate + Oxygen <=> Hydrogen peroxide + Pyridoxal phosphate (R00278, EC 1.4.3.5). Catalysed by pyridoxamine 5'-phosphate oxidase: pdxH (R5R33_03775).

## Further reactions
- O-Phospho-4-hydroxy-L-threonine => 4-Hydroxy-L-threonine. O-Phospho-4-hydroxy-L-threonine + H2O <=> 4-Hydroxy-L-threonine + Orthophosphate (R05086, EC 4.2.3.1). Catalysed by threonine synthase: thrC (R5R33_03430).
- Pyridoxine <=> Pyridoxal. Pyridoxine + Oxygen <=> Pyridoxal + Hydrogen peroxide (R01711, EC 1.4.3.5). Catalysed by pyridoxamine 5'-phosphate oxidase: pdxH.
- Pyridoxamine phosphate => Pyridoxal phosphate. Pyridoxamine phosphate + H2O + Oxygen <=> Pyridoxal phosphate + Ammonia + Hydrogen peroxide (R00277, EC 1.4.3.5). Catalysed by pyridoxamine 5'-phosphate oxidase: pdxH.
- Pyridoxamine <=> Pyridoxal. Pyridoxamine + H2O + Oxygen <=> Pyridoxal + Ammonia + Hydrogen peroxide (R01710, EC 1.4.3.5). Catalysed by pyridoxamine 5'-phosphate oxidase: pdxH.

## Modules complete in this genome
- Pyridoxal phosphate biosynthesis, erythrose-4P => pyridoxal-P (M00124)
